Glucagon signaling pathway - Mustela nigripes (black-footed ferret)
KEGG pathway mnp04922
Organism: Mustela nigripes (black-footed ferret) (Eukaryotes > Animals > Mammals > Carnivora)
The steps and any description are KEGG's general ones. This genome's genes are matched to them by orthology.
Class: Organismal Systems > Endocrine system

[Interactions and regulation (reference wiring, genes placed by orthology)]
  Key: -> activation, -| inhibition, => induced expression, =| repressed expression, --- binding, -+- dissociation, ..> indirect effect, -/- lost interaction, ... state change.
  AKT1/AKT2/AKT3 -> PDE3B
  PDE3B -| 3',5'-Cyclic AMP
  3',5'-Cyclic AMP -> PRKACB/PRKACA
  PRKACB/PRKACA -> CREB1 group (CREB1, ATF2, ATF4, CREB3L3, CREB3L2, CREB3, CREB3L4, CREB5, 132009003 [ATF4], 132008271 [CREB3], 132008517 [CREB3]); ITPR1/ITPR2/ITPR3; PFKFB1; the complex of PHKB group (PHKB, PHKA1, PHKA2, PHKG1, PHKG2) + CALML4 group (CALML4, CALM1, CALML6, CALM3, CALM2, 132015160 [CALM], 132020019 [CALM], 132020856 [CALM]) (phosphorylation)
  PRKACB/PRKACA -| SIK2; GYS1/GYS2; PKM (phosphorylation)
  PRKACB/PRKACA -> PPP4R3A group (PPP4R3A, PPP4R3C, PPP4R3B, PPP4C); PRKAA2 group (PRKAA2, PRKAA1, PRKAB2, PRKAB1, PRKAG3, PRKAG2, PRKAG1) (indirect effect)
  CREB1 group ... CREB1 group
  PPP4R3A group -| CRTC2 (dephosphorylation)
  CRTC2 ... CRTC2
  SIK2 -| CRTC2 (phosphorylation)
  PRKAA2 group -| ACACA/ACACB (phosphorylation)
  the complex of PHKB group + CALML4 group -> PYGL/PYGM/PYGB (phosphorylation)
  the complex of CREB1 group + CRTC2 + EP300/CREBBP => PPARGC1A; SIK1; G6PC1/G6PC3/G6PC2; PCK2/PCK1; CPT1A/CPT1B/CPT1C
  PPARGC1A ... PPARGC1A
  SIK1 -| CRTC2 (phosphorylation)
  GCG -> GCGR
  GCGR -> 132022063 [GNAS]/132022064 [GNAS]/132022829 [GNAS]; GNAQ
  GNAQ -> PLCB2 group (PLCB2, PLCB3, PLCB4, PLCB1)
  PLCB2 group -> D-myo-Inositol 1,4,5-trisphosphate
  D-myo-Inositol 1,4,5-trisphosphate -> ITPR1/ITPR2/ITPR3
  132022063 [GNAS]/132022064 [GNAS]/132022829 [GNAS] -> ADCY2
  ADCY2 -> 3',5'-Cyclic AMP
  Calcium cation -> CAMK2D group (CAMK2D, CAMK2B, CAMK2G, CAMK2A); PPP3CC group (PPP3CC, PPP3CA, PPP3CB, PPP3R2)
  PPP3CC group -> CRTC2 (dephosphorylation)
  CAMK2D group -> FOXO1 (phosphorylation, indirect effect)
  FOXO1 ... FOXO1
  the complex of PPARGC1A + PPARA => G6PC1/G6PC3/G6PC2; PCK2/PCK1; CPT1A/CPT1B/CPT1C
  the complex of PPARGC1A + FOXO1 => G6PC1/G6PC3/G6PC2; PCK2/PCK1; CPT1A/CPT1B/CPT1C
  Malonyl-CoA -| CPT1A/CPT1B/CPT1C
  PRMT1 -> FOXO1
  beta-D-Fructose 2,6-bisphosphate -> PFKL/PFKM/PFKP
  beta-D-Fructose 2,6-bisphosphate -| FBP1/FBP2

[Genes]
  132002262: L-lactate dehydrogenase C chain-like isoform X1 [K00016; EC 1.1.1.27]
  132007719: L-lactate dehydrogenase A chain-like isoform X1 [K00016; EC 1.1.1.27]
  132010818: L-lactate dehydrogenase C chain isoform X1 [K00016; EC 1.1.1.27]
  132017515: L-lactate dehydrogenase A-like 6A [K00016; EC 1.1.1.27]
  LDHB (132019574): L-lactate dehydrogenase B chain [K00016; EC 1.1.1.27]
  132022125: L-lactate dehydrogenase A chain isoform X1 [K00016; EC 1.1.1.27]
  132023450: L-lactate dehydrogenase B chain-like [K00016; EC 1.1.1.27]
  PDHA1 (132007546): pyruvate dehydrogenase E1 component subunit alpha, somatic form, mitochondrial [K00161; EC 1.2.4.1]
  PDHA2 (132026417): pyruvate dehydrogenase E1 component subunit alpha, testis-specific form, mitochondrial [K00161; EC 1.2.4.1]
  PDHB (132011454): pyruvate dehydrogenase E1 component subunit beta, mitochondrial [K00162; EC 1.2.4.1]
  PYGL (131999937): glycogen phosphorylase, liver form [K00688; EC 2.4.1.1]
  PYGM (132019304): glycogen phosphorylase, muscle form [K00688; EC 2.4.1.1]
  PYGB (132021665): glycogen phosphorylase, brain form [K00688; EC 2.4.1.1]
  GYS1 (132006113): glycogen [starch] synthase, muscle isoform X1 [K00693; EC 2.4.1.11]
  GYS2 (132019576): glycogen [starch] synthase, liver isoform X1 [K00693; EC 2.4.1.11]
  PFKL (132012456): ATP-dependent 6-phosphofructokinase, liver type [K00850; EC 2.7.1.11]
  PFKM (132019625): ATP-dependent 6-phosphofructokinase, muscle type [K00850; EC 2.7.1.11]
  PFKP (132020011): ATP-dependent 6-phosphofructokinase, platelet type isoform X1 [K00850; EC 2.7.1.11]
  PHKG1 (132026667): phosphorylase b kinase gamma catalytic chain, skeletal muscle/heart isoform [K00871; EC 2.7.11.19]
  PHKG2 (132026706): phosphorylase b kinase gamma catalytic chain, liver/testis isoform isoform X1 [K00871; EC 2.7.11.19]
  PKM (131999198): pyruvate kinase PKM isoform X1 [K00873; EC 2.7.1.40]
  G6PC1 (132003303): glucose-6-phosphatase catalytic subunit 1 isoform X1 [K01084; EC 3.1.3.9]
  G6PC3 (132003680): glucose-6-phosphatase 3 isoform X1 [K01084; EC 3.1.3.9]
  G6PC2 (132012988): glucose-6-phosphatase 2 isoform X1 [K01084; EC 3.1.3.9]
  PCK2 (131999826): phosphoenolpyruvate carboxykinase [GTP], mitochondrial [K01596; EC 4.1.1.32]
  PCK1 (132022051): phosphoenolpyruvate carboxykinase, cytosolic [GTP] [K01596; EC 4.1.1.32]
  PGAM2 (132016065): phosphoglycerate mutase 2 [K01834; EC 5.4.2.11]
  PGAM1 (132016665): phosphoglycerate mutase 1 [K01834; EC 5.4.2.11]
  ACACB (132023261): acetyl-CoA carboxylase 2 isoform X1 [K01946; EC 6.4.1.2, 6.3.4.14, 2.1.3.15]
  CALML4 (131999557): calmodulin-like protein 4 [K02183]
  CALM1 (132000098): calmodulin-1 [K02183]
  CALML6 (132002170): calmodulin-like protein 6 [K02183]
  CALM3 (132005201): calmodulin-3 [K02183]
  132015160: calmodulin-1-like [K02183]
  132020019: calmodulin-like protein 3 [K02183]
  132020856: calmodulin-like [K02183]
  CALM2 (132021617): calmodulin-2 [K02183]
  FBP1 (132024756): fructose-1,6-bisphosphatase 1 [K03841; EC 3.1.3.11]
  FBP2 (132025146): fructose-1,6-bisphosphatase isozyme 2 [K03841; EC 3.1.3.11]
  PRKACB (132001064): cAMP-dependent protein kinase catalytic subunit beta isoform X1 [K04345; EC 2.7.11.11]
  PRKACA (132011072): cAMP-dependent protein kinase catalytic subunit alpha [K04345; EC 2.7.11.11]
  PPP3CC (131999012): serine/threonine-protein phosphatase 2B catalytic subunit gamma isoform isoform X1 [K04348; EC 3.1.3.16]
  PPP3CA (132001718): protein phosphatase 3 catalytic subunit alpha isoform X1 [K04348; EC 3.1.3.16]
  PPP3CB (132016503): serine/threonine-protein phosphatase 2B catalytic subunit beta isoform isoform X1 [K04348; EC 3.1.3.16]
  132009003: cyclic AMP-dependent transcription factor ATF-4-like [K04374]
  ATF4 (132019205): cyclic AMP-dependent transcription factor ATF-4 [K04374]
  ATF2 (132013851): cyclic AMP-dependent transcription factor ATF-2 isoform X1 [K04450]
  AKT1 (132000311): RAC-alpha serine/threonine-protein kinase [K04456; EC 2.7.11.1]
  AKT2 (132005674): RAC-beta serine/threonine-protein kinase isoform X1 [K04456; EC 2.7.11.1]
  AKT3 (132025379): RAC-gamma serine/threonine-protein kinase [K04456; EC 2.7.11.1]
  EP300 (132019189): histone acetyltransferase p300 [K04498; EC 2.3.1.48]
  CREBBP (132026956): CREB-binding protein isoform X1 [K04498; EC 2.3.1.48]
  CAMK2D (132002521): calcium/calmodulin-dependent protein kinase type II subunit delta isoform X1 [K04515; EC 2.7.11.17]
  CAMK2B (132016071): calcium/calmodulin-dependent protein kinase type II subunit beta isoform X1 [K04515; EC 2.7.11.17]
  CAMK2G (132016520): calcium/calmodulin-dependent protein kinase type II subunit gamma isoform X1 [K04515; EC 2.7.11.17]
  CAMK2A (132028323): calcium/calmodulin-dependent protein kinase type II subunit alpha isoform X1 [K04515; EC 2.7.11.17]
  GCGR (132003998): glucagon receptor isoform X1 [K04583]
  132022063: LOW QUALITY PROTEIN: guanine nucleotide-binding protein G(s) subunit alpha isoforms XLas-like [K04632]
  132022064: guanine nucleotide-binding protein G(s) subunit alpha isoform X1 [K04632]
  132022829: neuroendocrine secretory protein 55 [K04632]
  GNAQ (132024788): guanine nucleotide-binding protein G(q) subunit alpha [K04634]
  ITPR1 (132011514): inositol 1,4,5-trisphosphate receptor type 1 [K04958]
  ITPR2 (132019550): inositol 1,4,5-trisphosphate receptor type 2 isoform X1 [K04959]
  ITPR3 (132017890): inositol 1,4,5-trisphosphate receptor type 3 isoform X1 [K04960]
  GCG (132012975): pro-glucagon [K05259]
  PLCB2 (131999626): 1-phosphatidylinositol 4,5-bisphosphate phosphodiesterase beta-2 isoform X1 [K05858; EC 3.1.4.11]
  PLCB3 (132019538): 1-phosphatidylinositol 4,5-bisphosphate phosphodiesterase beta-3 [K05858; EC 3.1.4.11]
  PLCB4 (132021732): 1-phosphatidylinositol 4,5-bisphosphate phosphodiesterase beta-4 isoform X1 [K05858; EC 3.1.4.11]
  PLCB1 (132021734): 1-phosphatidylinositol 4,5-bisphosphate phosphodiesterase beta-1 isoform X1 [K05858; EC 3.1.4.11]
  CREB1 (132013496): cyclic AMP-responsive element-binding protein 1 isoform X1 [K05870]
  PPP3R2 (132025071): calcineurin subunit B type 2 [K06268]
  PHKB (132004958): phosphorylase b kinase regulatory subunit beta [K07190]
  PHKA1 (132007468): phosphorylase b kinase regulatory subunit alpha, skeletal muscle isoform isoform X1 [K07190]
  PHKA2 (132007746): phosphorylase b kinase regulatory subunit alpha, liver isoform isoform X1 [K07190]
  PRKAA2 (132000924): 5'-AMP-activated protein kinase catalytic subunit alpha-2 isoform X1 [K07198; EC 2.7.11.31]
  PRKAA1 (132028269): 5'-AMP-activated protein kinase catalytic subunit alpha-1 isoform X1 [K07198; EC 2.7.11.31]
  PRKAB2 (132001391): 5'-AMP-activated protein kinase subunit beta-2 isoform X1 [K07199]
  PRKAB1 (132023220): 5'-AMP-activated protein kinase subunit beta-1 [K07199]
  PRKAG3 (132012883): 5'-AMP-activated protein kinase subunit gamma-3 isoform X1 [K07200]
  PRKAG2 (132015550): 5'-AMP-activated protein kinase subunit gamma-2 isoform X1 [K07200]
  PRKAG1 (132019639): 5'-AMP-activated protein kinase subunit gamma-1 isoform X1 [K07200]
  FOXO1 (132002979): forkhead box protein O1 [K07201]
  PPARGC1A (132005034): peroxisome proliferator-activated receptor gamma coactivator 1-alpha isoform X1 [K07202]
  PPARA (132019116): peroxisome proliferator-activated receptor alpha isoform X1 [K07294]
  SLC2A1 (132000707): solute carrier family 2, facilitated glucose transporter member 1 [K07299]
  SLC2A2 (132012050): MFS transporter, SP family, solute carrier family 2 (facilitated glucose transporter), member 2 [K07593]
  ADCY2 (132028199): adenylate cyclase type 2 [K08042; EC 4.6.1.1]
  CPT1A (132017587): carnitine O-palmitoyltransferase 1, liver isoform isoform X1 [K08765; EC 2.3.1.21]
  CREB5 (132015844): cyclic AMP-responsive element-binding protein 5 isoform X1 [K09047]
  132008271: cyclic AMP-responsive element-binding protein 3-like protein 1 [K09048]
  132008517: cyclic AMP-responsive element-binding protein 3-like protein 1 [K09048]
  CREB3L3 (132009653): cyclic AMP-responsive element-binding protein 3-like protein 3 isoform X1 [K09048]
  CREB3L2 (132015669): cyclic AMP-responsive element-binding protein 3-like protein 2 isoform X1 [K09048]
  CREB3 (132024618): cyclic AMP-responsive element-binding protein 3 isoform X1 [K09048]
  CREB3L4 (132025947): cyclic AMP-responsive element-binding protein 3-like protein 4 isoform X1 [K09048]
  ACACA (132003839): acetyl-CoA carboxylase 1 isoform X1 [K11262; EC 6.4.1.2, 6.3.4.14, 2.1.3.15]
  SIRT1 (132016307): NAD-dependent protein deacetylase sirtuin-1 isoform X1 [K11411; EC 2.3.1.286]
  PRMT1 (132006101): protein arginine N-methyltransferase 1 isoform X1 [K11434; EC 2.1.1.319]
  GCK (132016358): hexokinase-4 [K12407; EC 2.7.1.2]
  PDE3B (132022676): cGMP-inhibited 3',5'-cyclic phosphodiesterase 3B [K13296; EC 3.1.4.17]
  PPP4C (132026750): serine/threonine-protein phosphatase 4 catalytic subunit [K15423; EC 3.1.3.16]
  SIK2 (132028465): serine/threonine-protein kinase SIK2 isoform X1 [K16311; EC 2.7.11.1]
  CRTC2 (132025950): LOW QUALITY PROTEIN: CREB-regulated transcription coactivator 2 [K16333]
  PPP4R3A (132000089): serine/threonine-protein phosphatase 4 regulatory subunit 3A isoform X1 [K17491]
  PPP4R3C (132007196): protein PPP4R3C [K17491]
  PPP4R3B (132021539): serine/threonine-protein phosphatase 4 regulatory subunit 3B isoform X1 [K17491]
  SIK1 (132012438): serine/threonine-protein kinase SIK1 [K19008; EC 2.7.11.1]
  PFKFB1 (132007768): 6-phosphofructo-2-kinase/fructose-2, 6-bisphosphatase 1 isoform X1 [K19028; EC 2.7.1.105, 3.1.3.46]
  CPT1B (132019068): carnitine O-palmitoyltransferase 1, muscle isoform [K19523; EC 2.3.1.21]
  CPT1C (132004879): carnitine O-palmitoyltransferase 1, brain isoform [K19524; EC 2.3.1.21]
